A KEGG organism pathway
Organism: Comamonas kerstersii (Prokaryotes > Bacteria > Betaproteobacteria > Comamonas)
Derived from the reference map by orthology, which does not show that the pathway is active here.

Reactions:
* L-Glutamate => L-Glutamyl 5-phosphate. ATP + L-Glutamate <=> ADP + L-Glutamyl 5-phosphate (R00239, EC 2.7.2.11). Catalysed by glutamate 5-kinase: B5M06_08075.
* L-Glutamyl 5-phosphate => L-Glutamate 5-semialdehyde. L-Glutamate 5-semialdehyde + Orthophosphate + NADP+ <=> L-Glutamyl 5-phosphate + NADPH + H+ (R03313, EC 1.2.1.41). Catalysed by glutamate-5-semialdehyde dehydrogenase: B5M06_06395.

This pathway is Carbapenem biosynthesis - Comamonas kerstersii.
KEGG pathway cke00332
Class: Metabolism > Biosynthesis of other secondary metabolites
